Organism: Chenopodium quinoa
Source: MapMan bin assignment (MapMan store resource 546)

Genes assigned to this bin (2):
- aur62027574-ra
- aur62035785-ra

MapMan bin: Lipid metabolism > fatty acid metabolism > mitochondrial fatty acid synthase (mtFAS) system > hydroxyacyl-ACP dehydratase (mtHD)
Identifier: 5.1.5.6
Parent bin: Lipid metabolism > fatty acid metabolism > mitochondrial fatty acid synthase (mtFAS) system
